Spermidine biosynthesis in Desulfuribacillus stibiiarsenatis

Class: Amine and polyamine biosynthesis. Proteins placed by automatic annotation (unreviewed entries).

Sub-pathway: spermidine from putrescine
Step 1 of 1: spermidine synthase (EC 2.5.1.16). Genes: speE (BHU72_04690, A0A1E5L5J6)
  S-adenosyl 3-(methylsulfanyl)propylamine + putrescine = S-methyl-5'-thioadenosine + spermidine + H(+) [RHEA:12721]
